Nitrogen metabolism in Coemansia reversa NRRL 1564

Class: Energy metabolism. Proteins placed by automatic annotation (unreviewed entries).

Member: glutamate synthase (NADH) (EC 1.4.1.14). Genes: COEREDRAFT_9260 (A0A2G5B969)
  2 L-glutamate + NAD(+) = L-glutamine + 2-oxoglutarate + NADH + H(+) [RHEA:13753]
